DNA damage response > mismatch repair (MMR)
Punica granatum, MapMan bin assignment (PLAZA 5.0)

Identifier: 14.7
Parent bin: DNA damage response
Child terms with annotated genes: DNA damage response > mismatch repair (MMR) > MSH2-x mismatch repair heterodimer components (4); DNA damage response > mismatch repair (MMR) > MLH1-PMS1 heterodimer (2)

DNA damage response > mismatch repair (MMR) > MSH2-x mismatch repair heterodimer components (4):
- PGR044G1584
- PGR102G2005
- PGR142G2564
- PGR083G2045

DNA damage response > mismatch repair (MMR) > MLH1-PMS1 heterodimer (2):
- PGR044G1196
- PGR042G0738
